# minor CHO metabolism > misc

Organism: Eucalyptus grandis
Source: MapMan bin assignment (MapMan 3, Phytozome 201)

Genes assigned to this bin (1):
- oligofructan (total)

Identifier: 3.99.1013
Parent bin: minor CHO metabolism > misc
